Pathway: Arginine and proline metabolism - Thermosynechococcus sichuanensis
KEGG pathway tsq00330
Organism: Thermosynechococcus sichuanensis (Prokaryotes > Bacteria > Cyanobacteriota > Thermosynechococcus)
Projected from a reference pathway through KEGG orthologs, so not all of it need apply to this organism.
Only part of this genome's gene assignments is listed here.
Class: Metabolism > Amino acid metabolism

Proline biosynthesis, glutamate => proline (module M00015, complete in this genome)
(1) L-Glutamate => L-Glutamyl 5-phosphate. ATP + L-Glutamate <=> ADP + L-Glutamyl 5-phosphate (R00239, EC 2.7.2.11). Catalysed by glutamate 5-kinase: proB (D3A95_06970).
(2) L-Glutamyl 5-phosphate => L-Glutamate 5-semialdehyde. Reaction R03313.
(3) L-Glutamate 5-semialdehyde <=> (S)-1-Pyrroline-5-carboxylate. L-Glutamate 5-semialdehyde <=> (S)-1-Pyrroline-5-carboxylate + H2O (R03314). Non-enzymatic.
(4) (S)-1-Pyrroline-5-carboxylate <=> L-Proline. L-Proline + NADP+ <=> (S)-1-Pyrroline-5-carboxylate + NADPH + H+ (R01251, EC 1.5.1.2). Catalysed by pyrroline-5-carboxylate reductase: proC (D3A95_03445).

Proline degradation, proline => glutamate (module M00970, complete in this genome)
(1) L-Proline => (S)-1-Pyrroline-5-carboxylate. L-Proline + Quinone <=> (S)-1-Pyrroline-5-carboxylate + Hydroquinone (R01253, EC 1.5.5.2). Catalysed by RHH-type transcriptional regulator, proline utilization regulon repressor / proline dehydrogenase / delta 1-pyrroline-5-carboxylate dehydrogenase: pruA (D3A95_06600).
(2) (S)-1-Pyrroline-5-carboxylate <=> L-Glutamate 5-semialdehyde. L-Glutamate 5-semialdehyde <=> (S)-1-Pyrroline-5-carboxylate + H2O (R03314). Non-enzymatic.
(3) L-Glutamate 5-semialdehyde => L-Glutamate. L-Glutamate 5-semialdehyde + NADP+ + H2O <=> L-Glutamate + NADPH + H+ (R13148, EC 1.2.1.88). Catalysed by RHH-type transcriptional regulator, proline utilization regulon repressor / proline dehydrogenase / delta 1-pyrroline-5-carboxylate dehydrogenase: pruA.

Polyamine biosynthesis, arginine => agmatine => putrescine => spermidine (module M00133, partly present)
(1) L-Arginine => Agmatine. L-Arginine <=> Agmatine + CO2 (R00566, EC 4.1.1.19). Catalysed by arginine decarboxylase: speA (D3A95_10540).
(2) Agmatine => Putrescine. Reaction R01157.
(3) New starting compound: S-Adenosyl-L-methionine => S-Adenosylmethioninamine. S-Adenosyl-L-methionine + H+ <=> S-Adenosylmethioninamine + CO2 (R00178, EC 4.1.1.50). Catalysed by S-adenosylmethionine decarboxylase: speD (D3A95_08920).
(4) S-Adenosylmethioninamine + Putrescine => Spermidine. S-Adenosylmethioninamine + Putrescine <=> 5'-Methylthioadenosine + Spermidine (R01920, EC 2.5.1.16). Catalysed by spermidine synthase: speE (D3A95_08925).

Further reactions
(S)-1-Pyrroline-5-carboxylate <=> L-Proline. L-Proline + NAD+ <=> (S)-1-Pyrroline-5-carboxylate + NADH + H+ (R01248, EC 1.5.1.2). Catalysed by pyrroline-5-carboxylate reductase: proC.
L-Arginine => L-Ornithine. L-Arginine + 2 H2O <=> L-Ornithine + CO2 + 2 Ammonia (R13308, EC 3.5.3.27). Catalysed by arginine dihydrolase / ornithine cyclodeaminase: D3A95_08665.
N-Carbamoylputrescine => Putrescine. N-Carbamoylputrescine + H2O <=> Putrescine + CO2 + Ammonia (R01152, EC 3.5.1.53). Catalysed by N-carbamoylputrescine amidase: aguB (D3A95_09900).
L-Glutamate 5-semialdehyde => L-Glutamate. L-Glutamate 5-semialdehyde + NAD+ + H2O <=> L-Glutamate + NADH + H+ (R00245, EC 1.2.1.88). Catalysed by RHH-type transcriptional regulator, proline utilization regulon repressor / proline dehydrogenase / delta 1-pyrroline-5-carboxylate dehydrogenase: pruA.
(S)-1-Pyrroline-5-carboxylate => L-Glutamate. (S)-1-Pyrroline-5-carboxylate + NAD+ + 2 H2O <=> L-Glutamate + NADH + H+ (R00707, EC 1.2.1.88). Catalysed by RHH-type transcriptional regulator, proline utilization regulon repressor / proline dehydrogenase / delta 1-pyrroline-5-carboxylate dehydrogenase: pruA.
L-1-Pyrroline-3-hydroxy-5-carboxylate => Hydroxyproline. Hydroxyproline + NAD+ <=> L-1-Pyrroline-3-hydroxy-5-carboxylate + NADH + H+ (R03291, EC 1.5.1.2). Catalysed by pyrroline-5-carboxylate reductase: proC.
L-1-Pyrroline-3-hydroxy-5-carboxylate => Hydroxyproline. Hydroxyproline + NADP+ <=> L-1-Pyrroline-3-hydroxy-5-carboxylate + NADPH + H+ (R03293, EC 1.5.1.2). Catalysed by pyrroline-5-carboxylate reductase: proC.
L-4-Hydroxyglutamate semialdehyde => L-erythro-4-Hydroxyglutamate. L-erythro-4-Hydroxyglutamate + NADH + H+ <=> L-4-Hydroxyglutamate semialdehyde + NAD+ + H2O (R05051, EC 1.2.1.88). Catalysed by RHH-type transcriptional regulator, proline utilization regulon repressor / proline dehydrogenase / delta 1-pyrroline-5-carboxylate dehydrogenase: pruA.
L-erythro-4-Hydroxyglutamate => (4R)-4-Hydroxy-2-oxoglutarate. L-erythro-4-Hydroxyglutamate + 2-Oxoglutarate <=> (4R)-4-Hydroxy-2-oxoglutarate + L-Glutamate (R05052, EC 2.6.1.1). Catalysed by aspartate aminotransferase: D3A95_08785.
L-1-Pyrroline-3-hydroxy-5-carboxylate => L-erythro-4-Hydroxyglutamate. L-1-Pyrroline-3-hydroxy-5-carboxylate + NAD+ + 2 H2O <=> L-erythro-4-Hydroxyglutamate + NADH + H+ (R04444, EC 1.2.1.88). Catalysed by RHH-type transcriptional regulator, proline utilization regulon repressor / proline dehydrogenase / delta 1-pyrroline-5-carboxylate dehydrogenase: pruA.
L-1-Pyrroline-3-hydroxy-5-carboxylate => L-erythro-4-Hydroxyglutamate. L-1-Pyrroline-3-hydroxy-5-carboxylate + NADP+ + 2 H2O <=> L-erythro-4-Hydroxyglutamate + NADPH + H+ (R04445, EC 1.2.1.88). Catalysed by RHH-type transcriptional regulator, proline utilization regulon repressor / proline dehydrogenase / delta 1-pyrroline-5-carboxylate dehydrogenase: pruA.
L-Ornithine <=> L-Proline. L-Ornithine <=> L-Proline + Ammonia (R00671, EC 4.3.1.12). Catalysed by arginine dihydrolase / ornithine cyclodeaminase: D3A95_08665.

Modules complete in this genome
Proline biosynthesis, glutamate => proline (M00015)
Proline degradation, proline => glutamate (M00970)
